Pyridoxal 5'-phosphate biosynthesis in Aeromicrobium flavum

Class: Cofactor biosynthesis. Proteins placed by automatic annotation (unreviewed entries).

Member: pyridoxal 5'-phosphate synthase (glutamine hydrolyzing) (EC 4.3.3.6). Genes: pdxS (AFL01nite_03570, A0A512HRN6)
  aldehydo-D-ribose 5-phosphate + D-glyceraldehyde 3-phosphate + L-glutamine = pyridoxal 5'-phosphate + L-glutamate + phosphate + 3 H2O + H(+) [RHEA:31507]
Member: pyridoxal 5'-phosphate synthase (glutamine hydrolyzing) (EC 4.3.3.6); glutaminase (EC 3.5.1.2). Genes: pdxT (AFL01nite_03630, A0A512HRH7)
  aldehydo-D-ribose 5-phosphate + D-glyceraldehyde 3-phosphate + L-glutamine = pyridoxal 5'-phosphate + L-glutamate + phosphate + 3 H2O + H(+) [RHEA:31507]
  L-glutamine + H2O = L-glutamate + NH4(+) [RHEA:15889]
